Organism: Helianthus annuus
Source: MapMan bin assignment (PLAZA 5.0)

Genes assigned to this bin (1):
- HanXRQChr17g0534781

MapMan bin: RNA processing > RNA modification > mRNA methylation > adenosine N6-methylation > adenosine N6-methyltransferase complex > component MTA
Identifier: 16.5.8.1.1.1
Parent bin: RNA processing > RNA modification > mRNA methylation > adenosine N6-methylation > adenosine N6-methyltransferase complex
